Organism: Streptomyces coelicoflavus. Proteins placed by automatic annotation (unreviewed entries).

Sub-pathway: 7,8-dihydroneopterin triphosphate from GTP
Step 1 of 1: GTP cyclohydrolase I (EC 3.5.4.16). Genes: folE (G3I46_13685, A0A6N9UIM5), G3I46_25190 (A0A6N9UT34), folE (G3I46_38620, A0A6N9V1T2)
  GTP + H2O = 7,8-dihydroneopterin 3'-triphosphate + formate + H(+) [RHEA:17473]

Pathway: 7,8-dihydroneopterin triphosphate biosynthesis (cofactor biosynthesis) in Streptomyces coelicoflavus.
